Target: KRTAP20-3
Organism: Homo sapiens
Evidence: text mining, prediction, high-throughput screens or automatic expansion of pathway diagrams; not curated as such by hand
Identifier: Q3LI60
Protein name: Keratin-associated protein 20-3

Text-mined or predicted regulation:
1. Transcription factors without a cited paper, each regulates transcription of KRTAP20-3: E2F1 [PAZAR, DoRothEA confidence D]

Intercellular roles and location: intracellular